Reactions with no subsystem in unclassified RF39 Mollicutes (metagenomic species pangenome msp_1995) (part 2 of 2)
Subsystem of Gut microbiome atlas model msp_1995, a genome-scale metabolic model of unclassified RF39 Mollicutes (metagenomic species pangenome msp_1995). It holds 295 reactions.

152. rubredoxin:superoxide oxidoreductase (rxn06958), EC 1.15.1.2
   2 H+ + O2- + Reduced rubredoxin <-> H2O2 + Oxidized rubredoxin  (cytosol)

153. rxn07056, EC 3.5.1.1, 3.5.1.2, 3.5.1.3, 3.5.1.4, 3.5.1.5, 3.5.1.6, 3.5.1.12, 3.5.1.19, 3.5.1.20, 3.5.1.29, 3.5.1.30, 3.5.1.35, 3.5.1.38, 3.5.1.42, 3.5.1.43, 3.5.1.44
   H2O + Amide -> NH3 + Carboxylic acid  (cytosol)

154. rxn07059, EC 3.5.3.5, 3.5.3.6, 3.5.3.9, 3.5.3.12, 3.5.3.13
   NH3 + Amide -> H2O + H+ + Amidines  (cytosol)

155. rxn07846, EC 4.6.1.-
   2 GTP <-> 2 PPi + cdiGMP  (cytosol)

156. 3-oxoacyl-[acyl-carrier-protein] reductase (n-C12:1) (rxn07987), EC 1.1.1.100
   NADPH + H+ + 3-oxo-cis-dodec-5-enoyl-[acyl-carrier protein] -> NADP + (R)-3-hydroxy-cis-dodec-5-enoyl-[acyl-carrier protein]  (cytosol)

157. 3-oxoacyl-[acyl-carrier-protein] reductase (n-C14:1) (rxn07989), EC 1.1.1.100
   NADPH + H+ + 3-oxo-cis-myristol-7-eoyl-[acyl-carrier protein] -> NADP + (R)-3-hydroxy-cis-myristol-7-eoyl-[acyl-carrier protein]  (cytosol)

158. 3-oxoacyl-[acyl-carrier-protein] reductase (n-C16:1) (rxn07991), EC 1.1.1.100
   NADPH + H+ + 3-oxo-cis-palm-9-eoyl-[acyl-carrier protein] -> NADP + (R)-3-hydroxy-cis-palm-9-eoyl-[acyl-carrier protein]  (cytosol)

159. 3-oxoacyl-[acyl-carrier-protein] reductase (n-C18:0) (rxn07992), EC 1.1.1.100
   NADPH + H+ + 3-Oxooctadecanoyl-[acyl-carrier protein] -> NADP + R-3-Hydroxyoctadecanoyl-acyl-carrierprotein-  (cytosol)

160. 3-oxoacyl-[acyl-carrier-protein] reductase (n-C18:1) (rxn07993), EC 1.1.1.100
   NADPH + H+ + 3-oxo-cis-vacc-11-enoyl-[acyl-carrier protein] -> NADP + (R)-3-hydroxy-cis-vacc-11-enoyl-[acyl-carrier protein]  (cytosol)

161. 3-oxoacyl-[acyl-carrier-protein] reductase (n-C4:0) (rxn07994), EC 1.1.1.100
   NADPH + H+ + Acetoacetyl-ACP -> NADP + (R)-3-Hydroxyacyl-[acyl-carrier protein]  (cytosol)

162. diacylglycerol kinase (n-C12:0) (rxn08294), EC 2.7.1.107
   ATP + 1,2-Diacyl-sn-glycerol didodecanoyl -> ADP + 1,2-didodecanoyl-sn-glycerol 3-phosphate  (cytosol)

163. diacylglycerol kinase (n-C14:0) (rxn08295), EC 2.7.1.107
   ATP + 1,2-Diacyl-sn-glycerol ditetradecanoyl -> ADP + 1,2-ditetradecanoyl-sn-glycerol 3-phosphate  (cytosol)

164. diacylglycerol kinase (n-C14:1) (rxn08296), EC 2.7.1.107
   ATP + 1,2-Diacyl-sn-glycerol ditetradec-7-enoyl -> ADP + 1,2-ditetradec-7-enoyl-sn-glycerol 3-phosphate  (cytosol)

165. diacylglycerol kinase (n-C16:0) (rxn08297), EC 2.7.1.107
   ATP + 1,2-Diacyl-sn-glycerol dihexadecanoyl -> ADP + 1,2-dihexadecanoyl-sn-glycerol 3-phosphate  (cytosol)

166. diacylglycerol kinase (n-C16:1) (rxn08298), EC 2.7.1.107
   ATP + 1,2-Diacyl-sn-glycerol dihexadec-9-enoyl -> ADP + 1,2-dihexadec-9-enoyl-sn-glycerol 3-phosphate  (cytosol)

167. diacylglycerol kinase (n-C18:0) (rxn08299), EC 2.7.1.107
   ATP + 1,2-Diacyl-sn-glycerol dioctadecanoyl -> ADP + 1,2-dioctadecanoyl-sn-glycerol 3-phosphate  (cytosol)

168. diacylglycerol kinase (n-C18:1) (rxn08300), EC 2.7.1.107
   ATP + 1,2-Diacyl-sn-glycerol dioctadec-11-enoyl -> ADP + 1,2-dioctadec-11-enoyl-sn-glycerol 3-phosphate  (cytosol)

169. fatty-acid-CoA ligase (decanoate transport via vectoral Co-A coupling) (rxn08448), EC 6.2.1.3
   ATP + CoA + H+ + Decanoate -> PPi + AMP + Decanoyl-CoA  (cytosol)

170. fatty-acid-CoA ligase (hexanoate transport via vectoral Co-A coupling) (rxn08456), EC 6.2.1.3
   ATP + CoA + H+ + Hexanoate -> PPi + AMP + Hexanoyl-CoA  (cytosol)

171. fatty-acid-CoA ligase (octanoate transport via vectoral Co-A coupling) (rxn08457), EC 6.2.1.3
   ATP + CoA + H+ + octanoate -> PPi + AMP + Octanoyl-CoA  (cytosol)

172. Glycerophosphodiester phosphodiesterase (Glycerophosphoserine) (rxn08668), EC 3.1.4.46
   H2O + Glycerophosphoserine -> L-Serine + Glycerol-3-phosphate  (cytosol)

173. Phosphatidylserine syntase (Ecoli) (rxn10111), EC 2.7.8.8
   L-Serine + CDP-diacylglycerol -> CMP + phosphatidylserine (Ecoli)  (cytosol)

174. Phosphatidylserine decarboxylase (Ecoli) (rxn10110), EC 4.1.1.65
   H+ + phosphatidylserine (Ecoli) -> CO2 + Phosphatidylethanolamine (Ecoli)  (cytosol)

175. Lysophospholipase L1 (2-acylglycerophosphotidate, n-C12:0) (periplasm) (rxn08796), EC 3.1.1.5
   H2O + 1-dodecanoyl-sn-glycerol 3-phosphate -> H+ + Glycerol-3-phosphate + ddca  (cytosol)

176. fatty-acid-CoA ligase (dodecanoate transport via vectoral Co-A coupling) (rxn08449), EC 6.2.1.3
   ATP + CoA + H+ + ddca -> PPi + AMP + Lauroyl-CoA  (cytosol)

177. Lysophospholipase L1 (2-acylglycerophosphotidate, n-C14:0) (periplasm) (rxn08797), EC 3.1.1.5
   H2O + 1-tetradecanoyl-sn-glycerol 3-phosphate -> H+ + Glycerol-3-phosphate + Myristic acid  (cytosol)

178. Lysophospholipase L1 (2-acylglycerophosphotidate, n-C14:1) (periplasm) (rxn08798), EC 3.1.1.5
   H2O + 1-tetradec-7-enoyl-sn-glycerol 3-phosphate -> H+ + Glycerol-3-phosphate + tetradecenoate  (cytosol)

179. fatty-acid-CoA ligase (tetradecenoate transport via vectoral Co-A coupling) (rxn08451), EC 6.2.1.3
   ATP + CoA + H+ + tetradecenoate -> PPi + AMP + Tetradecenoyl-CoA  (cytosol)

180. Lysophospholipase L1 (2-acylglycerophosphotidate, n-C16:0) (periplasm) (rxn08799), EC 3.1.1.5
   H2O + 1-hexadecanoyl-sn-glycerol 3-phosphate -> H+ + Glycerol-3-phosphate + Palmitate  (cytosol)

181. Lysophospholipase L1 (2-acylglycerophosphotidate, n-C16:1) (periplasm) (rxn08800), EC 3.1.1.5
   H2O + 1-hexadec-9-enoyl-sn-glycerol 3-phosphate -> H+ + Glycerol-3-phosphate + hexadecenoate  (cytosol)

182. fatty-acid-CoA ligase (hexadecenoate transport via vectoral Co-A coupling) (rxn08453), EC 6.2.1.3
   ATP + CoA + H+ + hexadecenoate -> PPi + AMP + Hexadecenoyl-CoA  (cytosol)

183. Lysophospholipase L1 (2-acylglycerophosphotidate, n-C18:0) (periplasm) (rxn08801), EC 3.1.1.5
   H2O + 1-octadecanoyl-sn-glycerol 3-phosphate -> H+ + Glycerol-3-phosphate + ocdca  (cytosol)

184. fatty-acid-CoA ligase (octadecanoate transport via vectoral Co-A coupling) (rxn08454), EC 6.2.1.3
   ATP + CoA + H+ + ocdca -> PPi + AMP + strcoa  (cytosol)

185. Lysophospholipase L1 (2-acylglycerophosphotidate, n-C18:1) (periplasm) (rxn08802), EC 3.1.1.5
   H2O + 1-octadec-11-enoyl-sn-glycerol 3-phosphate -> H+ + Glycerol-3-phosphate + octadecenoate  (cytosol)

186. fatty-acid-CoA ligase (octadecenoate transport via vectoral Co-A coupling) (rxn08455), EC 6.2.1.3
   ATP + CoA + H+ + octadecenoate -> PPi + AMP + Octadecenoyl-CoA  (cytosol)

187. Lysophospholipase L1 (2-acylglycerophosphoethanolamine, n-C12:0) (periplasm) (rxn08803), EC 3.1.1.5
   H2O + 1-Acyl-sn-glycero-3-phosphoethanolamine dodecanoyl -> H+ + Glycerophosphoethanolamine + ddca  (cytosol)

188. Lysophospholipase L1 (2-acylglycerophosphoethanolamine, n-C14:0) (periplasm) (rxn08804), EC 3.1.1.5
   H2O + 1-Acyl-sn-glycero-3-phosphoethanolamine tetradecanoyl -> H+ + Glycerophosphoethanolamine + Myristic acid  (cytosol)

189. Lysophospholipase L1 (2-acylglycerophosphoethanolamine, n-C14:1) (periplasm) (rxn08805), EC 3.1.1.5
   H2O + 1-Acyl-sn-glycero-3-phosphoethanolamine tetradec-7-enoyl -> H+ + Glycerophosphoethanolamine + tetradecenoate  (cytosol)

190. Lysophospholipase L1 (2-acylglycerophosphoethanolamine, n-C16:0) (periplasm) (rxn08806), EC 3.1.1.5
   H2O + 1-Acyl-sn-glycero-3-phosphoethanolamine hexadecanoyl -> H+ + Palmitate + Glycerophosphoethanolamine  (cytosol)

191. Lysophospholipase L1 (2-acylglycerophosphoethanolamine, n-C16:1) (periplasm) (rxn08807), EC 3.1.1.5
   H2O + 1-Acyl-sn-glycero-3-phosphoethanolamine hexadec-9-enoyl -> H+ + Glycerophosphoethanolamine + hexadecenoate  (cytosol)

192. Lysophospholipase L1 (2-acylglycerophosphoethanolamine, n-C18:0) (periplasm) (rxn08808), EC 3.1.1.5
   H2O + H+ + L-2-Lysophosphatidylethanolamine -> Glycerophosphoethanolamine + ocdca  (cytosol)

193. Lysophospholipase L1 (2-acylglycerophosphoethanolamine, n-C18:1) (periplasm) (rxn08809), EC 3.1.1.5
   H2O + L-2-Lysophosphatidylethanolamine -> H+ + Glycerophosphoethanolamine + octadecenoate  (cytosol)

194. Lysophospholipase L1 (2-acylglycerophosphoglycerol, n-C12:0) (periplasm) (rxn08810), EC 3.1.1.5
   H2O + 1-Acyl-sn-glycero-3-phosphoglycerol dodecanoyl -> H+ + ddca + Glycerophosphoglycerol  (cytosol)

195. Glycerophosphodiester phosphodiesterase (Glycerophosphoglycerol) (rxn08669), EC 3.1.4.46
   H2O + Glycerophosphoglycerol -> Glycerol-3-phosphate + Glycerol  (cytosol)

196. Lysophospholipase L1 (2-acylglycerophosphoglycerol, n-C14:0) (periplasm) (rxn08811), EC 3.1.1.5
   H2O + 1-Acyl-sn-glycero-3-phosphoglycerol tetradecanoyl -> H+ + Glycerophosphoglycerol + Myristic acid  (cytosol)

197. Lysophospholipase L1 (2-acylglycerophosphoglycerol, n-C14:1) (periplasm) (rxn08812), EC 3.1.1.5
   H2O + 1-Acyl-sn-glycero-3-phosphoglycerol tetradec-7-enoyl -> H+ + Glycerophosphoglycerol + tetradecenoate  (cytosol)

198. Lysophospholipase L1 (2-acylglycerophosphoglycerol, n-C16:0) (periplasm) (rxn08813), EC 3.1.1.5
   H2O + 1-Acyl-sn-glycero-3-phosphoglycerol hexadecanoyl -> H+ + Palmitate + Glycerophosphoglycerol  (cytosol)

199. Lysophospholipase L1 (2-acylglycerophosphoglycerol, n-C16:1) (periplasm) (rxn08814), EC 3.1.1.5
   H2O + 1-Acyl-sn-glycero-3-phosphoglycerol hexadec-9-enoyl -> H+ + Glycerophosphoglycerol + hexadecenoate  (cytosol)

200. Lysophospholipase L1 (2-acylglycerophosphoglycerol, n-C18:0) (periplasm) (rxn08815), EC 3.1.1.5
   H2O + 1-Acyl-sn-glycero-3-phosphoglycerol octadecanoyl -> H+ + ocdca + Glycerophosphoglycerol  (cytosol)

201. Lysophospholipase L1 (2-acylglycerophosphoglycerol, n-C18:1) (periplasm) (rxn08816), EC 3.1.1.5
   H2O + 1-Acyl-sn-glycero-3-phosphoglycerol octadec-11-enoyl -> H+ + Glycerophosphoglycerol + octadecenoate  (cytosol)

202. Lysophospholipase L2 (2-acylglycerophosphotidate, n-C12:0) (rxn08817), EC 3.1.1.5
   H2O + 2-dodecanoyl-sn-glycerol 3-phosphate -> H+ + Glycerol-3-phosphate + ddca  (cytosol)

203. Lysophospholipase L2 (2-acylglycerophosphotidate, n-C14:0) (rxn08818), EC 3.1.1.5
   H2O + 2-tetradecanoyl-sn-glycerol 3-phosphate -> H+ + Glycerol-3-phosphate + Myristic acid  (cytosol)

204. Lysophospholipase L2 (2-acylglycerophosphotidate, n-C14:1) (rxn08819), EC 3.1.1.5
   H2O + 2-tetradec-7-enoyl-sn-glycerol 3-phosphate -> H+ + Glycerol-3-phosphate + tetradecenoate  (cytosol)

205. Lysophospholipase L2 (2-acylglycerophosphotidate, n-C16:0) (rxn08820), EC 3.1.1.5
   H2O + 2-hexadecanoyl-sn-glycerol 3-phosphate -> H+ + Glycerol-3-phosphate + Palmitate  (cytosol)

206. Lysophospholipase L2 (2-acylglycerophosphotidate, n-C16:1) (rxn08821), EC 3.1.1.5
   H2O + 2-hexadec-9-enoyl-sn-glycerol 3-phosphate -> H+ + Glycerol-3-phosphate + hexadecenoate  (cytosol)

207. Lysophospholipase L2 (2-acylglycerophosphotidate, n-C18:0) (rxn08822), EC 3.1.1.5
   H2O + 2-octadecanoyl-sn-glycerol 3-phosphate -> H+ + Glycerol-3-phosphate + ocdca  (cytosol)

208. Lysophospholipase L2 (2-acylglycerophosphotidate, n-C18:1) (rxn08823), EC 3.1.1.5
   H2O + 2-octadec-11-enoyl-sn-glycerol 3-phosphate -> H+ + Glycerol-3-phosphate + octadecenoate  (cytosol)

209. Lysophospholipase L2 (2-acylglycerophosphoethanolamine, n-C12:0) (rxn08838), EC 3.1.1.5
   H2O + 2-Acyl-sn-glycero-3-phosphoethanolamine dodecanoyl -> H+ + Glycerophosphoethanolamine + ddca  (cytosol)

210. Lysophospholipase L2 (2-acylglycerophosphoethanolamine, n-C14:0) (rxn08839), EC 3.1.1.5
   H2O + 2-Acyl-sn-glycero-3-phosphoethanolamine tetradecanoyl -> H+ + Glycerophosphoethanolamine + Myristic acid  (cytosol)

211. Lysophospholipase L2 (2-acylglycerophosphoethanolamine, n-C14:1) (rxn08840), EC 3.1.1.5
   H2O + 2-Acyl-sn-glycero-3-phosphoethanolamine tetradec-7-enoyl -> H+ + Glycerophosphoethanolamine + tetradecenoate  (cytosol)

212. Lysophospholipase L2 (2-acylglycerophosphoethanolamine, n-C16:0) (rxn08841), EC 3.1.1.5
   H2O + 2-Acyl-sn-glycero-3-phosphoethanolamine (n-C16:0) -> H+ + Palmitate + Glycerophosphoethanolamine  (cytosol)

213. Lysophospholipase L2 (2-acylglycerophosphoethanolamine, n-C16:1) (rxn08842), EC 3.1.1.5
   H2O + 2-Acyl-sn-glycero-3-phosphoethanolamine hexadec-9-enoyl -> H+ + Glycerophosphoethanolamine + hexadecenoate  (cytosol)

214. Lysophospholipase L2 (2-acylglycerophosphoethanolamine, n-C18:0) (rxn08843), EC 3.1.1.5
   H2O + 2-Acyl-sn-glycero-3-phosphoethanolamine (n-C18:0) -> H+ + Glycerophosphoethanolamine + ocdca  (cytosol)

215. Lysophospholipase L2 (2-acylglycerophosphoethanolamine, n-C18:1) (rxn08844), EC 3.1.1.5
   H2O + 2-Acyl-sn-glycero-3-phosphoethanolamine octadec-11-enoyl -> H+ + Glycerophosphoethanolamine + octadecenoate  (cytosol)

216. Lysophospholipase L2 (2-acylglycerophosphoglycerol, n-C12:0) (rxn08845), EC 3.1.1.5
   H2O + 2-Acyl-sn-glycero-3-phosphoglycerol dodecanoyl -> H+ + ddca + Glycerophosphoglycerol  (cytosol)

217. Lysophospholipase L2 (2-acylglycerophosphoglycerol, n-C14:0) (rxn08846), EC 3.1.1.5
   H2O + 2-Acyl-sn-glycero-3-phosphoglycerol tetradecanoyl -> H+ + Glycerophosphoglycerol + Myristic acid  (cytosol)

218. Lysophospholipase L2 (2-acylglycerophosphoglycerol, n-C14:1) (rxn08847), EC 3.1.1.5
   H2O + 2-Acyl-sn-glycero-3-phosphoglycerol tetradec-7-enoyl -> H+ + Glycerophosphoglycerol + tetradecenoate  (cytosol)

219. Lysophospholipase L2 (2-acylglycerophosphoglycerol, n-C16:0) (rxn08848), EC 3.1.1.5
   H2O + 2-Acyl-sn-glycero-3-phosphoglycerol hexadecanoyl -> H+ + Palmitate + Glycerophosphoglycerol  (cytosol)

220. Lysophospholipase L2 (2-acylglycerophosphoglycerol, n-C16:1) (rxn08849), EC 3.1.1.5
   H2O + 2-Acyl-sn-glycero-3-phosphoglycerol hexadec-9-enoyl -> H+ + Glycerophosphoglycerol + hexadecenoate  (cytosol)

221. Lysophospholipase L2 (2-acylglycerophosphoglycerol, n-C18:0) (rxn08850), EC 3.1.1.5
   H2O + 2-Acyl-sn-glycero-3-phosphoglycerol octadecanoyl -> H+ + ocdca + Glycerophosphoglycerol  (cytosol)

222. Lysophospholipase L2 (2-acylglycerophosphoglycerol, n-C18:1) (rxn08851), EC 3.1.1.5
   H2O + 2-Acyl-sn-glycero-3-phosphoglycerol octadec-11-enoyl -> H+ + Glycerophosphoglycerol + octadecenoate  (cytosol)

223. Lysyl-tRNA synthetase (rxn08857), EC 6.1.1.6
   ATP + L-Lysine + H+ + tRNA(Lys) -> PPi + AMP + L-Lysine-tRNA (Lys)  (cytosol)

224. murein L,D-carboxypeptidase (murein5px4p) (periplasm) (rxn08926), EC 3.4.17.13
   H2O + two disacharide linked murein units, pentapeptide crosslinked tetrapeptide (A2pm->D-ala) (middle of chain) <-> Ala-Ala + two disacharide linked murein units, tripeptide crosslinked tetrapeptide (A2pm->D-ala) (middle of chain)  (cytosol)

225. murein L,D-carboxypeptidase (murein5p5p) (periplasm) (rxn08928), EC 3.4.17.13
   H2O + two linked disacharide pentapeptide murein units (uncrosslinked, middle of chain) <-> Ala-Ala + two linked disacharide pentapeptide and tripeptide murein units (uncrosslinked, middle of chain)  (cytosol)

226. 5'-nucleotidase (dIMP) (rxn09010), EC 3.1.3.5
   H2O + dIMP -> Phosphate + H+ + Deoxyinosine  (cytosol)

227. glycogen synthase (UDPGlc) (rxn09398), EC 2.4.1.11
   UDP-glucose + glycogen(n-1) <-> UDP + Glycogen  (cytosol)

228. 1,4-alpha-glucan branching enzyme (glycogen -> bglycogen) (rxn08605), EC 2.4.1.18
   Glycogen <-> branching glycogen  (cytosol)

229. 1,4-alpha-glucan branching enzyme (rxn09399), EC 2.4.1.18
   Amylose <-> Glycogen  (cytosol)

230. fatty-acid--CoA ligase (n-C26:0), peroxisomal (rxn09445), EC 6.2.1.3
   ATP + CoA + H+ + hexacosanoate -> PPi + AMP + Hexacosanoyl-CoA  (cytosol)

231. fatty-acid--CoA ligase (n-C24:0), peroxisomal (rxn09446), EC 6.2.1.3
   ATP + CoA + H+ + tetracosanoate -> PPi + AMP + Lignoceroyl-CoA  (cytosol)

232. fatty-acid--CoA ligase (octadecynoate) (rxn09447), EC 6.2.1.3
   ATP + CoA + H+ + octadecynoate -> PPi + AMP + Octadecynoyl-CoA  (cytosol)

233. Glucokinase (rxn09502), EC 2.7.1.2
   ATP + D-Glucose -> ADP + beta-D-Glucose 6-phosphate  (cytosol)

234. 4-amino-5-hydroxymethyl-2-methylpyrimidine synthetase (rxn09633)
   AIR -> Phosphate + Glycolaldehyde + Toxopyrimidine  (cytosol)

235. fatty-acid--CoA ligase (Iso-C16:1) (rxn10019), EC 6.2.1.3
   ATP + CoA + Fatty acid (Iso-C16:1) -> PPi + AMP + Iso-C16:1 CoA  (cytosol)

236. fatty-acid--CoA ligase (anteiso-C17:1) (rxn10020), EC 6.2.1.3
   ATP + CoA + Fatty acid (Anteiso-C17:1) -> PPi + AMP + Anteiso-C17:1 CoA  (cytosol)

237. fatty-acid--CoA ligase (Iso-C17:1) (rxn10021), EC 6.2.1.3
   ATP + CoA + Fatty acid (Iso-C17:1) -> PPi + AMP + Iso-C17:1 CoA  (cytosol)

238. NAD kinase (GTP) (rxn10056), EC 2.7.1.23
   NAD + GTP -> NADP + GDP  (cytosol)

239. NAD kinase (dGTP) (rxn10058), EC 2.7.1.23
   NAD + dGTP -> NADP + dGDP  (cytosol)

240. NAD kinase (dTTP) (rxn10060), EC 2.7.1.23
   NAD + TTP -> NADP + dTDP  (cytosol)

241. CDP-glycerol:poly(glycerophosphate) glycerophosphotransferase (rxn10192), EC 2.7.8.12
   45 CDPglycerol + N-Acetyl-beta-D-mannosaminyl-1,4-N-acetyl-D- glucosaminyldiphosphoundecaprenol -> 45 CMP + Prenol-45n teichoic acid  (cytosol)

242. Poly(glycerol-phosphate) alpha-glucosyltransferase (rxn10193), EC 2.4.1.52
   45 UDP-glucose + Prenol-45n teichoic acid -> 45 UDP + Prenol-45n teichoic acid-glucose substituted  (cytosol)

243. isoheptadecanoyl-phosphatidylserine decarboxylase (rxn10232), EC 4.1.1.65
   CO2 + Diisoheptadecanoylphosphatidylethanolamine -> 2 H+ + Diisoheptadecanoylphosphatidylserine  (cytosol)

244. anteisoheptadecanoyl-phosphatidylserine decarboxylase (rxn10233), EC 4.1.1.65
   CO2 + Dianteisoheptadecanoylphosphatidylethanolamine -> 2 H+ + Dianteisoheptadecanoylphosphatidylserine  (cytosol)

245. isotetradecanoyl-phosphatidylserine decarboxylase (rxn10234), EC 4.1.1.65
   CO2 + Diisotetradecanoylphosphatidylethanolamine -> 2 H+ + Diisotetradecanoylphosphatidylserine  (cytosol)

246. isopentadecanoyl-phosphatidylserine decarboxylase (rxn10235), EC 4.1.1.65
   CO2 + Diisopentadecanoylphosphatidylethanolamine -> 2 H+ + Diisopentadecanoylphosphatidylserine  (cytosol)

247. anteisopentadecanoyl-phosphatidylserine decarboxylase (rxn10236), EC 4.1.1.65
   CO2 + Dianteisopentadecanoylphosphatidylethanolamine -> 2 H+ + Dianteisopentadecanoylphosphatidylserine  (cytosol)

248. isohexadecanoyl-phosphatidylserine decarboxylase (rxn10237), EC 4.1.1.65
   CO2 + Diisohexadecanoylphosphatidylethanolamine -> 2 H+ + Diisohexadecanoylphosphatidylserine  (cytosol)

249. isoheptadecanoyl-Diacylglycerol kinase (rxn10253), EC 2.7.1.107
   ATP + 1,2-Diisoheptadecanoyl-sn-glycerol -> ADP + 1,2-diisoheptadecanoyl-sn-glycerol 3-phosphate  (cytosol)

250. anteisoheptadecanoyl-Diacylglycerol kinase (rxn10254), EC 2.7.1.107
   ATP + 1,2-Dianteisoheptadecanoyl-sn-glycerol -> ADP + 1,2-dianteisoheptadecanoyl-sn-glycerol 3-phosphate  (cytosol)

251. isotetradecanoyl-Diacylglycerol kinase (rxn10255), EC 2.7.1.107
   ATP + 1,2-Diisotetradecanoyl-sn-glycerol -> ADP + 1,2-diisotetradecanoyl-sn-glycerol 3-phosphate  (cytosol)

252. isopentadecanoyl-Diacylglycerol kinase (rxn10256), EC 2.7.1.107
   ATP + 1,2-Diisopentadecanoyl-sn-glycerol -> ADP + 1,2-diisopentadecanoyl-sn-glycerol 3-phosphate  (cytosol)

253. anteisopentadecanoyl-Diacylglycerol kinase (rxn10257), EC 2.7.1.107
   ATP + 1,2-Dianteisopentadecanoyl-sn-glycerol -> ADP + 1,2-dianteisopentadecanoyl-sn-glycerol 3-phosphate  (cytosol)

254. isohexadecanoyl-Diacylglycerol kinase (rxn10258), EC 2.7.1.107
   ATP + 1,2-Diisohexadecanoyl-sn-glycerol -> ADP + 1,2-diisohexadecanoyl-sn-glycerol 3-phosphate  (cytosol)

255. palmitoyl-lipoteichoic acid synthesis (n=24), linked, unsubstituted (rxn10289), EC 2.7.8.12
   24 CDPglycerol + Diglucosyl-1,2 dipalmitoylglycerol -> 24 CMP + Palmitoyllipoteichoic acid (n=24), linked, unsubstituted  (cytosol)

256. palmitoyl-lipoteichoic acid synthesis (n=24), linked, glucose substituted (rxn10298), EC 2.4.1.52
   24 UDP-glucose + Palmitoyllipoteichoic acid (n=24), linked, unsubstituted -> 24 UDP + Palmitoyllipoteichoic acid (n=24), linked, glucose substituted  (cytosol)

257. myristoyl-lipoteichoic acid synthesis (n=24), linked, unsubstituted (rxn10290), EC 2.7.8.12
   24 CDPglycerol + Diglucosyl-1,2 dimyristoylglycerol -> 24 CMP + Myristoyllipoteichoic acid (n=24), linked, unsubstituted  (cytosol)

258. myristoyl-lipoteichoic acid synthesis (n=24), linked, glucose substituted (rxn10299), EC 2.4.1.52
   24 UDP-glucose + Myristoyllipoteichoic acid (n=24), linked, unsubstituted -> 24 UDP + Myristoyllipoteichoic acid (n=24), linked, glucose substituted  (cytosol)

259. stearoyl-lipoteichoic acid synthesis (n=24), linked, unsubstituted (rxn10291), EC 2.7.8.12
   24 CDPglycerol + Diglucosyl-1,2 distearoylglycerol -> 24 CMP + Stearoyllipoteichoic acid (n=24), linked, unsubstituted  (cytosol)

260. stearoyl-lipoteichoic acid synthesis (n=24), linked, glucose substituted (rxn10300), EC 2.4.1.52
   24 UDP-glucose + Stearoyllipoteichoic acid (n=24), linked, unsubstituted -> 24 UDP + Stearoyllipoteichoic acid (n=24), linked, glucose substituted  (cytosol)

261. isoheptadecanoyl-lipoteichoic acid synthesis (n=24), linked, unsubstituted (rxn10292), EC 2.7.8.12
   24 CDPglycerol + Diglucosyl-1,2 diisoheptadecanoylglycerol -> 24 CMP + Isoheptadecanoyllipoteichoic acid (n=24), linked, unsubstituted  (cytosol)

262. isoheptadecanoyl-lipoteichoic acid synthesis (n=24), linked, glucose substituted (rxn10301), EC 2.4.1.52
   24 UDP-glucose + Isoheptadecanoyllipoteichoic acid (n=24), linked, unsubstituted -> 24 UDP + Isoheptadecanoyllipoteichoic acid (n=24), linked, glucose substituted  (cytosol)

263. anteisoheptadecanoyl-lipoteichoic acid synthesis (n=24), linked, unsubstituted (rxn10293), EC 2.7.8.12
   24 CDPglycerol + Diglucosyl-1,2 dianteisoheptadecanoylglycerol -> 24 CMP + Anteisoheptadecanoyllipoteichoic acid (n=24), linked, unsubstituted  (cytosol)

264. anteisoheptadecanoyl-lipoteichoic acid synthesis (n=24), linked, glucose substituted (rxn10302), EC 2.4.1.52
   24 UDP-glucose + Anteisoheptadecanoyllipoteichoic acid (n=24), linked, unsubstituted -> 24 UDP + Anteisoheptadecanoyllipoteichoic acid (n=24), linked, glucose substituted  (cytosol)

265. isotetradecanoyl-lipoteichoic acid synthesis (n=24), linked, unsubstituted (rxn10294), EC 2.7.8.12
   24 CDPglycerol + Diglucosyl-1,2 diisotetradecanoylglycerol -> 24 CMP + Isotetradecanoyllipoteichoic acid (n=24), linked, unsubstituted  (cytosol)

266. isotetradecanoyl-lipoteichoic acid synthesis (n=24), linked, glucose substituted (rxn10303), EC 2.4.1.52
   24 UDP-glucose + Isotetradecanoyllipoteichoic acid (n=24), linked, unsubstituted -> 24 UDP + Isotetradecanoyllipoteichoic acid (n=24), linked, glucose substituted  (cytosol)

267. isopentadecanoyl-lipoteichoic acid synthesis (n=24), linked, unsubstituted (rxn10295), EC 2.7.8.12
   24 CDPglycerol + Diglucosyl-1,2 diisopentadecanoylglycerol -> 24 CMP + Isopentadecanoyllipoteichoic acid (n=24), linked, unsubstituted  (cytosol)

268. isopentadecanoyl-lipoteichoic acid synthesis (n=24), linked, glucose substituted (rxn10304), EC 2.4.1.52
   24 UDP-glucose + Isopentadecanoyllipoteichoic acid (n=24), linked, unsubstituted -> 24 UDP + Isopentadecanoyllipoteichoic acid (n=24), linked, glucose substituted  (cytosol)

269. anteisopentadecanoyl-lipoteichoic acid synthesis (n=24), linked, unsubstituted (rxn10296), EC 2.7.8.12
   24 CDPglycerol + Diglucosyl-1,2 dianteisopentadecanoylglycerol -> 24 CMP + Anteisopentadecanoyllipoteichoic acid (n=24), linked, unsubstituted  (cytosol)

270. anteisopentadecanoyl-lipoteichoic acid synthesis (n=24), linked, glucose substituted (rxn10305), EC 2.4.1.52
   24 UDP-glucose + Anteisopentadecanoyllipoteichoic acid (n=24), linked, unsubstituted -> 24 UDP + Anteisopentadecanoyllipoteichoic acid (n=24), linked, glucose substituted  (cytosol)

271. isohexadecanoyl-lipoteichoic acid synthesis (n=24), linked, unsubstituted (rxn10297), EC 2.7.8.12
   24 CDPglycerol + Diglucosyl-1,2 diisohexadecanoylglycerol -> 24 CMP + Isohexadecanoyllipoteichoic acid (n=24), linked, unsubstituted  (cytosol)

272. isohexadecanoyl-lipoteichoic acid synthesis (n=24), linked, glucose substituted (rxn10306), EC 2.4.1.52
   24 UDP-glucose + Isohexadecanoyllipoteichoic acid (n=24), linked, unsubstituted -> 24 UDP + Isohexadecanoyllipoteichoic acid (n=24), linked, glucose substituted  (cytosol)

273. fatty-acid--CoA ligase (Iso-C14:0) (rxn10404), EC 6.2.1.3
   ATP + CoA + H+ + fa1 -> PPi + AMP + Iso-C14:0 CoA  (cytosol)

274. fatty-acid--CoA ligase (anteiso-C15:0) (rxn10405), EC 6.2.1.3
   ATP + CoA + H+ + fa4 -> PPi + AMP + Anteiso-C15:0 CoA  (cytosol)

275. fatty-acid--CoA ligase (Iso-C15:0) (rxn10406), EC 6.2.1.3
   ATP + CoA + H+ + fa3 -> PPi + AMP + Iso-C15:0 CoA  (cytosol)

276. fatty-acid--CoA ligase (Iso-C16:0) (rxn10407), EC 6.2.1.3
   ATP + CoA + H+ + fa6 -> PPi + AMP + Iso-C16:0 CoA  (cytosol)

277. fatty-acid--CoA ligase (anteiso-C17:0) (rxn10408), EC 6.2.1.3
   ATP + CoA + H+ + fa12 -> PPi + AMP + Anteiso-C17:0 CoA  (cytosol)

278. fatty-acid--CoA ligase (Iso-C17:0) (rxn10409), EC 6.2.1.3
   ATP + CoA + H+ + fa11 -> PPi + AMP + Iso-C17:0 CoA  (cytosol)

279. S-Adenosyl-L-methionine:tRNA (guanine-N1-)-methyltransferase (rxn11548), EC 2.1.1.31
   S-Adenosyl-L-methionine + tRNA guanine -> S-Adenosyl-homocysteine + H+ + tRNA containing N1-methylguanine  (cytosol)

280. S-Adenosyl-L-methionine:tRNA (guanine-N7-)-methyltransferase (rxn11550), EC 2.1.1.33
   S-Adenosyl-L-methionine + tRNA guanine -> S-Adenosyl-homocysteine + tRNA containing N7-methylguanine  (cytosol)

281. S-Adenosyl-L-methionine:tRNA (guanosine-2'-O-)-methyltransferase (rxn11564), EC 2.1.1.34
   S-Adenosyl-L-methionine + tRNA guanine -> S-Adenosyl-homocysteine + H+ + tRNA containing 2'-O-methylguanosine  (cytosol)

282. ferrochelatase (rxn12218)
   Fe2+ + Protoporphyrin <-> Heme + 2 H+  (cytosol)

283. (3R)-3-Hydroxyacyl-CoA:NADP+ oxidoreductase (rxn12767), EC 1.1.1.36
   NADPH + H+ + 3-Oxodecanoyl-CoA <-> NADP + (R)-Hydroxydecanoyl-CoA  (cytosol)

284. (R)-Hydroxyacyl-CoA:NADP oxidoreductase (rxn12768), EC 1.1.1.36
   NADPH + H+ + 3-Oxododecanoyl-CoA <-> NADP + (R)-3-Hydroxydodecanoyl-CoA  (cytosol)

285. (3R)-3-Hydroxyacyl-CoA:NADP+ oxidoreductase (rxn12769), EC 1.1.1.36
   NADPH + H+ + 3-Oxotetradecanoyl-CoA <-> NADP + (R)-3-hydroxytetradecanoyl-coa  (cytosol)

286. (3R)-3-Hydroxyacyl-CoA:NADP+ oxidoreductase (rxn12770), EC 1.1.1.36
   NADPH + H+ + 3-Oxohexanoyl-CoA <-> NADP + (R)-Hydroxyhexanoyl-CoA  (cytosol)

287. (3R)-3-Hydroxyacyl-CoA:NADP+ oxidoreductase (rxn12771), EC 1.1.1.36
   NADPH + H+ + 3-Oxooctanoyl-CoA <-> NADP + (R)-Hydroxyoctanoyl-CoA  (cytosol)

288. adenine phosphoribosyltransferase (rxn12778), EC 2.4.2.7
   PPi + AICAR <-> PRPP + C04051  (cytosol)

289. Peptidoglycan subunit synthesis (rxn13936)
   2 Undecaprenyl-diphospho-N-acetylmuramoyl--N-acetylglucosamine-L-ala-D-glu-meso-2-6-diaminopimeloyl-D-ala-D-ala -> 2 H+ + 2 Bactoprenyl diphosphate + two linked disacharide pentapeptide murein units (uncrosslinked, middle of chain)  (cytosol)

290. [enzyme]-S-sulfanylcysteine:tRNA-uridine sulfurtransferase(ATP-hydrolysing) (rxn14132), EC 2.8.1.4
   ATP + tRNA uridine + C15812 <-> PPi + AMP + C15811 + tRNA containing s2U  (cytosol)

291. S-Adenosyl-L-methionine:protein-L-glutamate O-methyltransferase (rxn06195), EC 2.1.1.80
   S-Adenosyl-L-methionine + Protein glutamate -> S-Adenosyl-homocysteine + Protein glutamate methyl ester  (cytosol)

292. Protein-L-glutamate-O4-methyl-ester acylhydrolase (rxn06196), EC 3.1.1.61
   H2O + Protein glutamate methyl ester <-> H+ + Methanol + Protein glutamate  (cytosol)

293. L-Alanyl-tRNA:UDP-N-acetylmuramoyl-L-alanyl-D-glutamyl-L-lysyl-D- (rxn06836), EC 2.3.2.10
   Undecaprenyl-diphospho-N-acetylmuramoyl-(N-acetylglucosamine)-L-alanyl-D-glutaminyl-L-lysyl-D-alanyl-D-alanine + 5 Glycyl-tRNA(Gly) -> 5 H+ + Undecaprenyl-diphospho-N-acetylmuramoyl-(N-acetylglucosamine)-L- alanyl-D-glutaminyl-L-lysyl-(glycyl)5-D-alanyl-D-alanine + 5 tRNA(Gly)  (cytosol)

294. L-Alanyl-tRNA:UDP-N-acetylmuramoyl-L-alanyl-D-glutamyl-L-lysyl-D- (rxn06837), EC 2.3.2.10
   4 H+ + Undecaprenyl-diphospho-N-acetylmuramoyl-(N-acetylglucosamine)-L- alanyl-D-isoglutaminyl-L-lysyl-(glycyl)5-D-alanyl-D-alanine + 5 tRNA(Gly) -> Undecaprenyl-diphospho-N-acetylmuramoyl-(N-acetylglucosamine)-L-alanyl-D-isoglutaminyl-L-lysyl-D-alanyl-D-alanine + 5 Glycyl-tRNA(Gly)  (cytosol)

295. L-Alanyl-tRNA:UDP-N-acetylmuramoyl-L-alanyl-D-glutamyl-L-lysyl-D- (rxn06838), EC 2.3.2.10
   Undecaprenyl-diphospho-N-acetylmuramoyl-(N-acetylglucosamine)-L-alanyl-D-glutaminyl-meso-2,6-diaminopimeloyl-D-alanyl-D-alanine + 5 Glycyl-tRNA(Gly) -> 5 H+ + Undecaprenyl-diphospho-N-acetylmuramoyl-(N-acetylglucosamine)-L- alanyl-D-glutaminyl-meso-2,6-diaminopimeloyl-(glycyl)5-D-alanyl-D- alanine + 5 tRNA(Gly)  (cytosol)